One subsystem of AGORA2 Escherichia coli ERR2221401, a genome-scale metabolic model of Escherichia coli ERR2221401, version 2.01: 3 reactions and 1 gene.

1. Myo-Inositol 1-Phosphatase, EC 3.1.3.25
   H2O + 1D-myo-inositol 1-phosphate(2-) => myo-inositol + phosphate  (cytosol)
   Genes: ERR2221401.contigs.RAST.CDS.4441
   Rhea 27673; KEGG R01185; MetaNetX MNXR101570

2. Myo-Inositol 3-Phosphatase, EC 3.1.3.25
   H2O + 1D-myo-inositol 3-phosphate(2-) => myo-inositol + phosphate  (cytosol)
   Genes: ERR2221401.contigs.RAST.CDS.4441
   Rhea 30742; KEGG R01187; MetaNetX MNXR101574

3. Myo-Inositol 4-Phosphatase, EC 3.1.3.25
   H2O + 1D-myo-inositol 4-phosphate(2-) => myo-inositol + phosphate  (cytosol)
   Genes: ERR2221401.contigs.RAST.CDS.4441
   Rhea 30738; KEGG R01186; MetaNetX MNXR101579

Subsystem: Inositol phosphate metabolism